Coenzyme A biosynthesis in Lentibacillus cibarius

Class: Cofactor biosynthesis. Proteins placed by automatic annotation (unreviewed entries).

Sub-pathway: CoA from (R)-pantothenate
Step 1 of 5: pantothenate kinase (EC 2.7.1.33). Genes: coaX (FH966_04980, A0A549YGX3)
  (R)-pantothenate + ATP = (R)-4'-phosphopantothenate + ADP + H(+) [RHEA:16373]
Step 3 of 5: phosphopantothenoylcysteine decarboxylase (EC 4.1.1.36); phosphopantothenate--cysteine ligase (CTP) (EC 6.3.2.5). Genes: coaBC (FH966_11970, A0A549YKF4)
  N-[(R)-4-phosphopantothenoyl]-L-cysteine + H(+) = (R)-4'-phosphopantetheine + CO2 [RHEA:16793]
  (R)-4'-phosphopantothenate + L-cysteine + CTP = N-[(R)-4-phosphopantothenoyl]-L-cysteine + CMP + diphosphate + H(+) [RHEA:19397]
Step 4 of 5: pantetheine-phosphate adenylyltransferase (EC 2.7.7.3). Genes: coaD (FH966_11690, A0A549YK92)
  (R)-4'-phosphopantetheine + ATP + H(+) = 3'-dephospho-CoA + diphosphate [RHEA:19801]
Step 5 of 5: dephospho-CoA kinase (EC 2.7.1.24). Genes: coaE (FH966_15095, A0A549YM15)
  3'-dephospho-CoA + ATP = ADP + CoA + H(+) [RHEA:18245]
